Organism: Falsigemmobacter intermedius. Proteins placed by automatic annotation (unreviewed entries).

Sub-pathway: glycine from L-serine
Step 1 of 1: glycine hydroxymethyltransferase (EC 2.1.2.1). Genes: glyA (EP867_06695, A0A444MDC2)
  (6R)-5,10-methylene-5,6,7,8-tetrahydrofolate + glycine + H2O = (6S)-5,6,7,8-tetrahydrofolate + L-serine [RHEA:15481]

Pathway: glycine biosynthesis (amino-acid biosynthesis) in Falsigemmobacter intermedius.
